# Folate biosynthesis - Corynebacterium durum
KEGG pathway cdur00790
Organism: Corynebacterium durum (Prokaryotes > Bacteria > Actinomycetota > Corynebacterium)
Projected from a reference pathway through KEGG orthologs, so not all of it need apply to this organism.
Class: Metabolism > Metabolism of cofactors and vitamins

## Tetrahydrofolate biosynthesis, GTP => THF (module M00126, partly present)
Step 1: GTP => Formamidopyrimidine nucleoside triphosphate. GTP + H2O <=> Formamidopyrimidine nucleoside triphosphate (R00428, EC 3.5.4.16). Catalysed by GTP cyclohydrolase IA: folE (CDUR_11895).
Step 2: Formamidopyrimidine nucleoside triphosphate => 2,5-Diaminopyrimidine nucleoside triphosphate. Formamidopyrimidine nucleoside triphosphate + H2O <=> 2,5-Diaminopyrimidine nucleoside triphosphate + Formate (R05046, EC 3.5.4.16). Catalysed by GTP cyclohydrolase IA: folE.
Step 3: 2,5-Diaminopyrimidine nucleoside triphosphate <=> 2,5-Diamino-6-(5'-triphosphoryl-3',4'-trihydroxy-2'-oxopentyl)-amino-4-oxopyrimidine (R05048, EC 3.5.4.16). Catalysed by GTP cyclohydrolase IA: folE.
Step 4: 2,5-Diamino-6-(5'-triphosphoryl-3',4'-trihydroxy-2'-oxopentyl)-amino-4-oxopyrimidine => 7,8-Dihydroneopterin 3'-triphosphate. 7,8-Dihydroneopterin 3'-triphosphate + H2O <=> 2,5-Diamino-6-(5'-triphosphoryl-3',4'-trihydroxy-2'-oxopentyl)-amino-4-oxopyrimidine (R04639, EC 3.5.4.16). Catalysed by GTP cyclohydrolase IA: folE.
Step 5: 7,8-Dihydroneopterin 3'-triphosphate => Dihydroneopterin phosphate. Reaction R04638. No gene is listed for this step.
Step 6: Dihydroneopterin phosphate => 7,8-Dihydroneopterin. Reaction R04621. No gene is listed for this step.
Step 7: 7,8-Dihydroneopterin => 6-(Hydroxymethyl)-7,8-dihydropterin. 7,8-Dihydroneopterin <=> Glycolaldehyde + 6-(Hydroxymethyl)-7,8-dihydropterin (R03504, EC 4.1.2.25). Catalysed by 7,8-dihydroneopterin aldolase/epimerase/oxygenase: folB (CDUR_11885).
Step 8: 6-(Hydroxymethyl)-7,8-dihydropterin => 6-Hydroxymethyl-7,8-dihydropterin diphosphate. ATP + 6-(Hydroxymethyl)-7,8-dihydropterin <=> AMP + 6-Hydroxymethyl-7,8-dihydropterin diphosphate (R03503, EC 2.7.6.3). Catalysed by 2-amino-4-hydroxy-6-hydroxymethyldihydropteridine diphosphokinase: folK (CDUR_11880).
Step 9: From the product of step 7: 6-(Hydroxymethyl)-7,8-dihydropterin => Dihydropteroate. 6-(Hydroxymethyl)-7,8-dihydropterin + 4-Aminobenzoate <=> Dihydropteroate + H2O (R03066, EC 2.5.1.15). Catalysed by dihydropteroate synthase: folP1 (CDUR_11890).
Step 10: From the product of step 8: 6-Hydroxymethyl-7,8-dihydropterin diphosphate => Dihydropteroate. 6-Hydroxymethyl-7,8-dihydropterin diphosphate + 4-Aminobenzoate <=> Diphosphate + Dihydropteroate (R03067, EC 2.5.1.15). Catalysed by dihydropteroate synthase: folP1.
Step 11: Dihydropteroate => Dihydrofolate. ATP + Dihydropteroate + L-Glutamate <=> ADP + Orthophosphate + Dihydrofolate (R02237, EC 6.3.2.12, 6.3.2.17). Catalysed by dihydrofolate synthase / folylpolyglutamate synthase: fgs (CDUR_10290).
Step 12: Dihydrofolate <=> Tetrahydrofolate. Tetrahydrofolate + NAD+ <=> Dihydrofolate + NADH + H+ (R00936, EC 1.5.1.3). Catalysed by dihydrofolate reductase: folA (CDUR_03845). Alternatively: Tetrahydrofolate + NADP+ <=> Dihydrofolate + NADPH + H+ (R00939, EC 1.5.1.3). Catalysed by dihydrofolate reductase: folA.

## Molybdenum cofactor biosynthesis, GTP => molybdenum cofactor (module M00880, partly present)
Step 1: GTP => (8S)-3',8-Cyclo-7,8-dihydroguanosine 5'-triphosphate. GTP + S-Adenosyl-L-methionine + Reduced acceptor <=> (8S)-3',8-Cyclo-7,8-dihydroguanosine 5'-triphosphate + 5'-Deoxyadenosine + L-Methionine + Acceptor (R09394, EC 4.1.99.22). Catalysed by GTP 3',8-cyclase: moaA (CDUR_05715).
Step 2: (8S)-3',8-Cyclo-7,8-dihydroguanosine 5'-triphosphate => Precursor Z. (8S)-3',8-Cyclo-7,8-dihydroguanosine 5'-triphosphate + H2O <=> Precursor Z + Diphosphate (R11372, EC 4.6.1.17). Catalysed by cyclic pyranopterin monophosphate synthase: moaC2 (CDUR_05705).
Step 3: Precursor Z => Molybdopterin. Precursor Z + 2 Thiocarboxy-[sulfur-carrier protein] <=> Molybdopterin + 2 Sulfur-carrier protein (R09395, EC 2.8.1.12). Catalysed by molybdopterin synthase catalytic subunit: moaE1 (CDUR_05690).
Step 4: Molybdopterin => Adenylated molybdopterin. Reaction R09726. No gene is listed for this step.
Step 5: Adenylated molybdopterin => Molybdoenzyme molybdenum cofactor. Adenylated molybdopterin + Molybdate <=> Molybdoenzyme molybdenum cofactor + AMP + H2O (R09735, EC 2.10.1.1). Catalysed by molybdopterin molybdotransferase: moeA1 (CDUR_04050), moeA2 (CDUR_05680), moeA3 (CDUR_05710).

## Further reactions
* GTP => 2,5-Diamino-6-(5-phospho-D-ribosylamino)pyrimidin-4(3H)-one. GTP + 4 H2O <=> Formate + 2,5-Diamino-6-(5-phospho-D-ribosylamino)pyrimidin-4(3H)-one + 2 Orthophosphate (R00425, EC 3.5.4.25). Catalysed by 3,4-dihydroxy 2-butanone 4-phosphate synthase / GTP cyclohydrolase II: ribBA (CDUR_06275).
* 7,8-Dihydroneopterin => 7,8-Dihydroxanthopterin. 7,8-Dihydroneopterin + Oxygen <=> 7,8-Dihydroxanthopterin + Formate + Glycolaldehyde (R11037, EC 1.13.11.81). Catalysed by 7,8-dihydroneopterin aldolase/epimerase/oxygenase: folB.
* 7,8-Dihydroneopterin <=> 7,8-Dihydromonapterin (R11073, EC 5.1.99.8). Catalysed by 7,8-dihydroneopterin aldolase/epimerase/oxygenase: folB.
* Dihydrofolate <=> Folate. Dihydrofolate + NAD+ <=> Folate + NADH + H+ (R02235, EC 1.5.1.3). Catalysed by dihydrofolate reductase: folA.
* Folate => Tetrahydrofolate. Tetrahydrofolate + 2 NAD+ <=> Folate + 2 NADH + 2 H+ (R00937, EC 1.5.1.3). Catalysed by dihydrofolate reductase: folA.
* Tetrahydrofolate <=> THF-L-glutamate. ATP + Tetrahydrofolate + L-Glutamate <=> ADP + Orthophosphate + THF-L-glutamate (R00942, EC 6.3.2.17). Catalysed by dihydrofolate synthase / folylpolyglutamate synthase: fgs.
* Folate => Tetrahydrofolate. Tetrahydrofolate + 2 NADP+ <=> Folate + 2 NADPH + 2 H+ (R00940, EC 1.5.1.3). Catalysed by dihydrofolate reductase: folA.
* Dihydrofolate <=> Folate. Dihydrofolate + NADP+ <=> Folate + NADPH + H+ (R02236, EC 1.5.1.3). Catalysed by dihydrofolate reductase: folA.
* 7,8-Dihydrobiopterin => Tetrahydrobiopterin. Tetrahydrobiopterin + NADP+ <=> 7,8-Dihydrobiopterin + NADPH + H+ (R11765, EC 1.5.1.3). Catalysed by dihydrofolate reductase: folA.
* Chorismate => 4-Amino-4-deoxychorismate. Chorismate + L-Glutamine <=> 4-Amino-4-deoxychorismate + L-Glutamate (R01716, EC 2.6.1.85). Catalysed by para-aminobenzoate synthetase: trpE1 (CDUR_03725).
* 4-Amino-4-deoxychorismate => 4-Aminobenzoate. 4-Amino-4-deoxychorismate <=> 4-Aminobenzoate + Pyruvate (R05553, EC 4.1.3.38). Catalysed by 4-amino-4-deoxychorismate lyase: CDUR_11395.
* THF-polyglutamate <=> THF-polyglutamate. ATP + THF-polyglutamate(n) + L-Glutamate <=> ADP + Orthophosphate + THF-polyglutamate(n+1) (R04241, EC 6.3.2.17). Catalysed by dihydrofolate synthase / folylpolyglutamate synthase: fgs.
